Cell wall organisation > pectin > rhamnogalacturonan II > biosynthesis > 1,3-alpha-D-xylosyltransferase
Solanum lycopersicum, MapMan bin assignment (PLAZA 5.0)

Identifier: 21.3.3.1.1
Parent bin: Cell wall organisation > pectin > rhamnogalacturonan II > biosynthesis

Genes assigned to this bin (1):
- LOC101246090 (UDP-D-xylose:L-fucose alpha-1,3-D-xylosyltransferase MGP4)
